Coenzyme A biosynthesis in Paracidovorax wautersii

Class: Cofactor biosynthesis. Proteins placed by automatic annotation (unreviewed entries).

Sub-pathway: CoA from (R)-pantothenate
Step 1 of 5: pantothenate kinase (EC 2.7.1.33). Genes: coaX (SAMN04489711_1082, A0A1I2EN74)
  (R)-pantothenate + ATP = (R)-4'-phosphopantothenate + ADP + H(+) [RHEA:16373]
Step 3 of 5: phosphopantothenoylcysteine decarboxylase (EC 4.1.1.36); phosphopantothenate--cysteine ligase (CTP) (EC 6.3.2.5). Genes: coaBC (SAMN04489711_10783, A0A1I2EFU5)
  N-[(R)-4-phosphopantothenoyl]-L-cysteine + H(+) = (R)-4'-phosphopantetheine + CO2 [RHEA:16793]
  (R)-4'-phosphopantothenate + L-cysteine + CTP = N-[(R)-4-phosphopantothenoyl]-L-cysteine + CMP + diphosphate + H(+) [RHEA:19397]
Step 4 of 5: pantetheine-phosphate adenylyltransferase (EC 2.7.7.3). Genes: coaD (SAMN04489711_103166, A0A1I2BRV2)
  (R)-4'-phosphopantetheine + ATP + H(+) = 3'-dephospho-CoA + diphosphate [RHEA:19801]
Step 5 of 5: dephospho-CoA kinase (EC 2.7.1.24). Genes: coaE (SAMN04489711_12526, A0A1I2HMB4)
  3'-dephospho-CoA + ATP = ADP + CoA + H(+) [RHEA:18245]
